Guanine degradation in Pollutimonas thiosulfatoxidans

Class: Purine metabolism. Proteins placed by automatic annotation (unreviewed entries).

Sub-pathway: xanthine from guanine
Step 1 of 1: guanine deaminase (EC 3.5.4.3). Genes: guaD (CKA81_14565, A0A410GF90)
  guanine + H2O + H(+) = xanthine + NH4(+) [RHEA:14665]
